Organism: Capsicum annuum
Source: MapMan bin assignment (PLAZA 5.0)

SAM-dependent carboxyl methyltransferase (1):
CAN.G1226.51

Jasmonoyl-amino synthetase (2):
CAN.G818.8, CAN.G986.37

Jasmonoyl-amino carboxylase (3):
CAN.G1039.5, CAN.G919.16, CAN.G730.43

Jasmonoyl-amino hydroxylase (4):
CAN.G352.22, CAN.G352.23, CAN.G352.24, CAN.G473.95

MapMan bin: Phytohormone action > jasmonic acid > conjugation and degradation
Identifier: 11.7.3
Parent bin: Phytohormone action > jasmonic acid
Child terms with annotated genes: Phytohormone action > jasmonic acid > conjugation and degradation > SAM-dependent carboxyl methyltransferase (1); Phytohormone action > jasmonic acid > conjugation and degradation > jasmonoyl-amino acid synthetase (JAR1) (2); Phytohormone action > jasmonic acid > conjugation and degradation > jasmonoyl-amino acid carboxylase (3); Phytohormone action > jasmonic acid > conjugation and degradation > jasmonoyl-amino acid hydroxylase (4)
